Isopentenyl diphosphate biosynthesis via DXP pathway in Pandoraea morbifera

Class: Isoprenoid biosynthesis. Proteins placed by automatic annotation (unreviewed entries).

Sub-pathway: isopentenyl diphosphate from 1-deoxy-D-xylulose 5-phosphate
Step 1 of 6: 1-deoxy-D-xylulose-5-phosphate reductoisomerase (EC 1.1.1.267). Genes: dxr (PMO31116_03465, A0A5E4WWL0)
  2-C-methyl-D-erythritol 4-phosphate + NADP(+) = 1-deoxy-D-xylulose 5-phosphate + NADPH + H(+) [RHEA:13717]
Step 2 of 6: 2-C-methyl-D-erythritol 4-phosphate cytidylyltransferase (EC 2.7.7.60). Genes: ispD (PMO31116_00552, A0A5E4S644)
  2-C-methyl-D-erythritol 4-phosphate + CTP + H(+) = 4-CDP-2-C-methyl-D-erythritol + diphosphate [RHEA:13429]
Step 3 of 6: 4-(cytidine 5'-diphospho)-2-C-methyl-D-erythritol kinase (EC 2.7.1.148). Genes: ipk (PMO31116_01077, A0A5E4SXK1)
  4-CDP-2-C-methyl-D-erythritol + ATP = 4-CDP-2-C-methyl-D-erythritol 2-phosphate + ADP + H(+) [RHEA:18437]
Step 4 of 6: 2-C-methyl-D-erythritol 2,4-cyclodiphosphate synthase (EC 4.6.1.12). Genes: ispF (PMO31116_00551, A0A5E4S457)
  4-CDP-2-C-methyl-D-erythritol 2-phosphate = 2-C-methyl-D-erythritol 2,4-cyclic diphosphate + CMP [RHEA:23864]
Step 5 of 6: (E)-4-hydroxy-3-methylbut-2-enyl-diphosphate synthase (flavodoxin) (EC 1.17.7.3). Genes: ispG (PMO31116_04370, A0A5E4YBG5)
  (2E)-4-hydroxy-3-methylbut-2-enyl diphosphate + oxidized [flavodoxin] + H2O + 2 H(+) = 2-C-methyl-D-erythritol 2,4-cyclic diphosphate + reduced [flavodoxin] [RHEA:43604]
Step 6 of 6: 4-hydroxy-3-methylbut-2-enyl diphosphate reductase (EC 1.17.7.4). Genes: ispH (PMO31116_03212, A0A5E4WEB5), ispH (PMO31116_03855, A0A5E4XHV5)
  isopentenyl diphosphate + 2 oxidized [2Fe-2S]-[ferredoxin] + H2O = (2E)-4-hydroxy-3-methylbut-2-enyl diphosphate + 2 reduced [2Fe-2S]-[ferredoxin] + 2 H(+) [RHEA:24488]
  dimethylallyl diphosphate + 2 oxidized [2Fe-2S]-[ferredoxin] + H2O = (2E)-4-hydroxy-3-methylbut-2-enyl diphosphate + 2 reduced [2Fe-2S]-[ferredoxin] + 2 H(+) [RHEA:24825]
